Guanine degradation in Rhizobacter gummiphilus

Class: Purine metabolism. Proteins placed by automatic annotation (unreviewed entries).

Sub-pathway: xanthine from guanine
Step 1 of 1: guanine deaminase (EC 3.5.4.3). Genes: A4W93_06310 (A0A1W6L5T0)
  guanine + H2O + H(+) = xanthine + NH4(+) [RHEA:14665]
